Glycolysis in Prevotella melaninogenica ATCC 25845

Genome GCF_000144405.1 (Bacteroidota); 10 of 18 orthologous groups present.

- Pgi, Glucose-6-phosphate isomerase (COG0166; EC 5.3.1.9): HMPREF0659_RS05240 (WP_013264843.1, 451 aa)
  alpha-D-glucose 6-phosphate = beta-D-fructose 6-phosphate
- PfkA, 6-phosphofructokinase, ATP- or PPi-dependent (COG0205; EC 2.7.1.11;EC 2.7.1.90): HMPREF0659_RS07465 (WP_013265475.1, 325 aa), HMPREF0659_RS09460 (WP_013265533.1, 547 aa)
  beta-D-fructose 6-phosphate + ATP = beta-D-fructose 1,6-bisphosphate + ADP + H(+); beta-D-fructose 6-phosphate + diphosphate = beta-D-fructose 1,6-bisphosphate + phosphate + H(+)
- RbsK, 6-phosphofructokinase, ribokinase family (COG0524; EC 2.7.1.11): HMPREF0659_RS00545 (WP_004358807.1, 312 aa), HMPREF0659_RS00650 (WP_013264463.1, 293 aa)
  beta-D-fructose 6-phosphate + ATP = beta-D-fructose 1,6-bisphosphate + ADP + H(+)
- Fba, Fructose bisphosphate aldolase, class II (COG0191; EC 4.1.2.13): HMPREF0659_RS01945 (WP_013264593.1, 337 aa)
  beta-D-fructose 1,6-bisphosphate = D-glyceraldehyde 3-phosphate + dihydroxyacetone phosphate
- TpiA, Triosephosphate isomerase (COG0149; EC 5.3.1.1): HMPREF0659_RS02395 (WP_013264303.1, 706 aa)
  D-glyceraldehyde 3-phosphate = dihydroxyacetone phosphate
- GapA, Glyceraldehyde-3-phosphate dehydrogenase (COG0057; EC 1.2.1.12): HMPREF0659_RS04665 (WP_004361298.1, 342 aa)
  D-glyceraldehyde 3-phosphate + phosphate + NAD(+) = (2R)-3-phospho-glyceroyl phosphate + NADH + H(+)
- Pgk, 3-phosphoglycerate kinase (COG0126; EC 2.7.2.3): HMPREF0659_RS09880 (WP_013265062.1, 416 aa)
  (2R)-3-phosphoglycerate + ATP = (2R)-3-phospho-glyceroyl phosphate + ADP
- GpmI, Phosphoglycerate mutase, BPG-independent (COG0696; EC 5.4.2.12): HMPREF0659_RS00960 (WP_013263837.1, 505 aa)
  (2R)-2-phosphoglycerate = (2R)-3-phosphoglycerate
- Eno, Enolase (COG0148; EC 4.2.1.11): HMPREF0659_RS03880 (WP_013264782.1, 435 aa)
  (2R)-2-phosphoglycerate = phosphoenolpyruvate + H2O
- PykF, Pyruvate kinase (COG0469; EC 2.7.1.40): HMPREF0659_RS07390 (WP_013265425.1, 487 aa)
  pyruvate + ATP = phosphoenolpyruvate + ADP + H(+)
Not found in this genome: Glk (COG0837), Hxk (COG5026), OxdD (COG2140), Pfk2 (COG4809), Fba1 (COG3588), FbaB (COG1830), GpmA (COG0588), ApgM (COG3635)
